Organism: Solanum tuberosum
Source: MapMan bin assignment (PLAZA 5.0)

S-enantiomer (3):
LOC102585542, LOC102601734, PGSC0003DMG400021003

R-enantiomer (3):
LOC102588208 LOC102591898 LOC102601102

MapMan bin: Redox homeostasis > thiol-based redox regulation > methionine sulfoxide reductase activities
Identifier: 10.4.4
Parent bin: Redox homeostasis > thiol-based redox regulation
Child terms with annotated genes: Redox homeostasis > thiol-based redox regulation > methionine sulfoxide reductase activities > methionine S-enantiomer sulfoxide reductase (MsrA) (3); Redox homeostasis > thiol-based redox regulation > methionine sulfoxide reductase activities > methionine R-enantiomer sulfoxide reductase (MsrB) (3)
